One subsystem of Oleispira_sp__MAG_03__testmultiplegenomes_RAST_fbamodel_SEED_model (TheMEMOLab/SalmonMicrobialGenomeAtlas_SMGA), a genome-scale metabolic model of Oleispira sp.: 3 reactions and 8 genes.
The model file names no subsystems; reactions are grouped by the subsystem or pathway that their identifiers have in BiGG, VMH, KEGG or MetaCyc, so a group may be only a fragment of its pathway.

- HCN + H2S2O3 <=> H+ + Sulfite + Thiocyanate in the cytosol_0. thiosulfate:cyanide sulfurtranserase (EC 2.8.1.1), encoded by Oleispira_sp._MAG_03__testmultiplegenomes.RAST.CDS.1715 or Oleispira_sp._MAG_03__testmultiplegenomes.RAST.CDS.2463.
- 3 NADPH + 3 H+ + Sulfite => 3 H2O + 3 NADP + H2S in the cytosol_0. hydrogen-sulfide:NADP+ oxidoreductase (EC 1.8.1.2, 1.8.2.2), encoded by Oleispira_sp._MAG_03__testmultiplegenomes.RAST.CDS.2554 or Oleispira_sp._MAG_03__testmultiplegenomes.RAST.CDS.3313.
- 3-phosphoadenylylsulfate + trdrd => Adenosine 3-5-bisphosphate + H+ + Sulfite + trdox in the cytosol_0. adenosine 3 5 bisphosphate sulfite oxidized thioredoxin oxidoreductase 3 phosphoadenosine 5 phosphosulfate forming (EC 1.8.4.8), encoded by (Oleispira_sp._MAG_03__testmultiplegenomes.RAST.CDS.3303 or Oleispira_sp._MAG_03__testmultiplegenomes.RAST.CDS.2784) or (Oleispira_sp._MAG_03__testmultiplegenomes.RAST.CDS.2600 or Oleispira_sp._MAG_03__testmultiplegenomes.RAST.CDS.2700).

Genes: Oleispira_sp._MAG_03__testmultiplegenomes.RAST.CDS.2554, Oleispira_sp._MAG_03__testmultiplegenomes.RAST.CDS.3313, Oleispira_sp._MAG_03__testmultiplegenomes.RAST.CDS.1715, Oleispira_sp._MAG_03__testmultiplegenomes.RAST.CDS.2463, Oleispira_sp._MAG_03__testmultiplegenomes.RAST.CDS.3303, Oleispira_sp._MAG_03__testmultiplegenomes.RAST.CDS.2784, Oleispira_sp._MAG_03__testmultiplegenomes.RAST.CDS.2600, Oleispira_sp._MAG_03__testmultiplegenomes.RAST.CDS.2700

Subsystem: Sulfur metabolism